A KEGG organism pathway
Organism: Streptococcus iners (Prokaryotes > Bacteria > Bacilli > Streptococcus)
Derived from the reference map by orthology, which does not show that the pathway is active here.
Only part of this genome's gene assignments is listed here.

Reactions:
* Acetyl-CoA <=> Acetyl phosphate. Acetyl-CoA + Orthophosphate <=> CoA + Acetyl phosphate (R00230, EC 2.3.1.8). Catalysed by phosphate acetyltransferase: pta (PW252_05135).
* L-Alanine <=> Pyruvate. L-Alanine + NAD+ + H2O <=> Pyruvate + Ammonia + NADH + H+ (R00396, EC 1.4.1.1). Catalysed by alanine dehydrogenase: ald (PW252_00925).

The pathway described above: Taurine and hypotaurine metabolism - Streptococcus iners
KEGG pathway sins00430
Class: Metabolism > Metabolism of other amino acids

Modules complete in this genome:
* Phosphate acetyltransferase-acetate kinase pathway, acetyl-CoA => acetate (M00579)
